Purine nucleotide biosynthesis in Gallibacterium genomosp. 3

Class: Purine metabolism. Proteins placed by automatic annotation (unreviewed entries).

Other members. Genes: purR (QV01_09920, A0A1A7NMD4)
